One subsystem of EMBL GEMs Nocardiopsis kunsanensis DSM 44524, a genome-scale metabolic model of Nocardiopsis kunsanensis DSM 44524: 3 reactions and 2 genes.
The model file names no subsystems; reactions are grouped by the subsystem or pathway that their identifiers have in BiGG, VMH, KEGG or MetaCyc, so a group may be only a fragment of its pathway.

1. DCTP deaminase, EC 3.5.4.13
   CTP + H+ + H2O => Ammonium + UTP  (cytosol)
   Genes: WP_017577424.1

2. ITP:cytidine 5'-phosphotransferase, EC 2.7.1.48
   Cytidine + ITP => CMP + H+ + IDP  (cytosol)
   Genes: WP_017575660.1

3. Uridine kinase (ITP:Uridine), EC 2.7.1.48
   ITP + Uridine => H+ + IDP + UMP  (cytosol)
   Genes: WP_017575660.1

Genes: WP_017577424.1, WP_017575660.1

Subsystem: Pyrimidine metabolism